Ascorbate and aldarate metabolism in Mycolicibacterium aubagnense
Subsystem of 319707.12 (emmamglass/ProbioticsAndWomensHealth), a genome-scale metabolic model of Mycolicibacterium aubagnense. It holds 5 reactions and 16 genes.
The model file names no subsystems; reactions are grouped by the subsystem or pathway that their identifiers have in BiGG, VMH, KEGG or MetaCyc, so a group may be only a fragment of its pathway.
Gene identifiers with a prefix, such as chit:FW415_18370, appear to be sequence matches in KEGG and can belong to other species.

reaction | equation | compartment | EC | gene rule | PMID
rxn07492_c: L-ascorbate 6-phosphate lactonase | L-Ascorbate 6-phosphate + H2O <=> 3-keto-L-gulonate-6-phosphate | cytosol | 3.1.1.- | chit:FW415_18370 | -
rxn02122_c: D-Glucuronolactone:NAD+ oxidoreductase | Glucurone + 2 H2O + NAD <=> D-Glucarate + NADH + 3 H+ | cytosol | 1.2.1.3 | mter:4434518_03495 or mdx:BTO20_34820 or mnv:MNVI_29360 or mpa:MAP_1658 or mcht:MCHIJ_20770 or mphl:MPHLCCUG_03719 or bxe:Bxe_A0172 or mgro:FZ046_12905 or mhas:MHAS_04151 or mcb:Mycch_2488 or mthn:4412656_00421 | -
rxn32924_c: L-Gulono-1,4-lactone lactonohydrolase | L-Gulonolactone + H2O <=> Gulonate + H+ | cytosol | 3.1.1.17, 3.1.1.25 | mass:CR152_09365 or pmob:HG718_02890 or nad:NCTC11293_04383 | -
rxn02279_c: L-Gulono-1,4-Lactone:Oxygen 2-Oxidoreductase | O2 + L-Gulonolactone => L-xylo-Hexulonolactone + H2O2 | cytosol | 1.1.3.8 | riv:Riv7116_6302 | -
rxn00449_c: rxn00449 | L-Ascorbate + H+ <=> L-xylo-Hexulonolactone | cytosol | 1.1.3.8 | riv:Riv7116_6302 | -

Genes: chit:FW415_18370, mter:4434518_03495, mdx:BTO20_34820, mnv:MNVI_29360, mpa:MAP_1658, mcht:MCHIJ_20770, mphl:MPHLCCUG_03719, bxe:Bxe_A0172, mgro:FZ046_12905, mhas:MHAS_04151, mcb:Mycch_2488, mthn:4412656_00421, mass:CR152_09365, pmob:HG718_02890, nad:NCTC11293_04383, riv:Riv7116_6302